Protein lipoylation via exogenous pathway in Clostridium drakei

Class: Protein modification. Proteins placed by automatic annotation (unreviewed entries).

Sub-pathway: protein N(6)-(lipoyl)lysine from lipoate
Step 1 of 2: lipoate--protein ligase (EC 6.3.1.20). Genes: B9W14_01840 (A0A2U8DKR1), B9W14_08210 (A0A2U8DPV8)
  L-lysyl-[lipoyl-carrier protein] + (R)-lipoate + ATP = N(6)-[(R)-lipoyl]-L-lysyl-[lipoyl-carrier protein] + AMP + diphosphate + H(+) [RHEA:49288]
